Tryptophan metabolism in Campylobacter massiliensis
Subsystem of 2762557.3 (emmamglass/ProbioticsAndWomensHealth), a genome-scale metabolic model of Campylobacter massiliensis. It holds 5 reactions and 7 genes.
The model file names no subsystems; reactions are grouped by the subsystem or pathway that their identifiers have in BiGG, VMH, KEGG or MetaCyc, so a group may be only a fragment of its pathway.
Identifiers like sld:T261_0279 are KEGG genes, often of other species, which seem to stand in for this genome's matching genes.

1. 5-Hydroxyindoleacetaldehyde:NAD+ oxidoreductase (rxn33432_c), EC 1.2.1.3
   5-Hydroxyindoleacetaldehyde + H2O + NAD <=> 5-Hydroxyindoleacetate + NADH + 2 H+  (cytosol)
   Genes: sld:T261_0279 or crx:CRECT_2215

2. Indole-3-acetaldehyde:NAD+ oxidoreductase (rxn31901_c), EC 1.2.1.3
   Indoleacetaldehyde + H2O + NAD <=> Indoleacetate + NADH + 2 H+  (cytosol)
   Genes: sld:T261_0279 or crx:CRECT_2215

3. 3-Indoleacetonitrile aminohydrolase (rxn38356_c), EC 3.5.5.1
   3-Indoleacetonitrile + 2 H2O <=> NH3 + Indoleacetate  (cytosol)
   Genes: ccv:CCV52592_0982

4. Indole Acetamide Hydrolase (rxn38702_c), EC 3.5.1.4
   Indole-3-acetamide + H2O => NH3 + Indoleacetate  (cytosol)
   Genes: cfp:CR44_08755 or lagg:B0E33_10030 or cad:Curi_c17470

5. 2-Aminomuconate Aminohydrolase (rxn02743_c), EC 3.5.99.5
   o-Aminomuconate + H2O => NH3 + 4-Oxalocrotonate  (cytosol)
   Genes: dja:HY57_09320